Organism: Trochodendron aralioides
Source: MapMan bin assignment (PLAZA 5.0)

Genes assigned to this bin (2):
- TAR626G0244
- TAR624G0538

MapMan bin: Cell cycle organisation > mitosis and meiosis > sister chromatid separation > cohesin establishment > cohesin cofactor (WAPL)
Identifier: 13.3.4.3.1
Parent bin: Cell cycle organisation > mitosis and meiosis > sister chromatid separation > cohesin establishment
